Organism: Mimulus guttatus
Source: PlantRegMap (part 2 of 3)
Method: promoter scan with the factor's binding motif, no further support

Genes with the motif in their promoter, continued:
Migut.F00778, Migut.F00790, Migut.F00791, Migut.F00793, Migut.F00798, Migut.F00810, Migut.F00830, Migut.F00834, Migut.F00836, Migut.F00842, Migut.F00843, Migut.F00846, Migut.F00847, Migut.F00860, Migut.F00871, Migut.F00876, Migut.F00877, Migut.F00881, Migut.F00883, Migut.F00885, Migut.F00902, Migut.F00903, Migut.F00904, Migut.F00911, Migut.F00926,
Migut.F00937, Migut.F00938, Migut.F00942, Migut.F00951, Migut.F00954, Migut.F00955, Migut.F00986, Migut.F00999, Migut.F01001, Migut.F01013, Migut.F01018, Migut.F01026, Migut.F01029, Migut.F01037, Migut.F01038, Migut.F01051, Migut.F01052, Migut.F01057, Migut.F01087, Migut.F01089, Migut.F01098, Migut.F01102, Migut.F01112, Migut.F01122, Migut.F01124,
Migut.F01127, Migut.F01139, Migut.F01144, Migut.F01145, Migut.F01147, Migut.F01151, Migut.F01162, Migut.F01165, Migut.F01169, Migut.F01174, Migut.F01175, Migut.F01177, Migut.F01183, Migut.F01187, Migut.F01191, Migut.F01193, Migut.F01211, Migut.F01215, Migut.F01217, Migut.F01231, Migut.F01241, Migut.F01249, Migut.F01250, Migut.F01257, Migut.F01269,
Migut.F01270, Migut.F01271, Migut.F01272, Migut.F01273, Migut.F01275, Migut.F01278, Migut.F01286, Migut.F01289, Migut.F01290, Migut.F01292, Migut.F01293, Migut.F01294, Migut.F01295, Migut.F01297, Migut.F01305, Migut.F01310, Migut.F01311, Migut.F01312, Migut.F01313, Migut.F01368, Migut.F01369, Migut.F01371, Migut.F01373, Migut.F01377, Migut.F01386,
Migut.F01399, Migut.F01400, Migut.F01401, Migut.F01408, Migut.F01416, Migut.F01420, Migut.F01428, Migut.F01438, Migut.F01440, Migut.F01446, Migut.F01458, Migut.F01459, Migut.F01461, Migut.F01469, Migut.F01492, Migut.F01494, Migut.F01496, Migut.F01511, Migut.F01512, Migut.F01513, Migut.F01518, Migut.F01526, Migut.F01530, Migut.F01539, Migut.F01546,
Migut.F01552, Migut.F01554, Migut.F01556, Migut.F01559, Migut.F01561, Migut.F01564, Migut.F01580, Migut.F01583, Migut.F01584, Migut.F01593, Migut.F01612, Migut.F01615, Migut.F01617, Migut.F01618, Migut.F01622, Migut.F01623, Migut.F01633, Migut.F01635, Migut.F01636, Migut.F01639, Migut.F01654, Migut.F01659, Migut.F01662, Migut.F01663, Migut.F01667,
Migut.F01673, Migut.F01674, Migut.F01679, Migut.F01680, Migut.F01681, Migut.F01683, Migut.F01699, Migut.F01702, Migut.F01706, Migut.F01708, Migut.F01714, Migut.F01717, Migut.F01719, Migut.F01752, Migut.F01756, Migut.F01764, Migut.F01766, Migut.F01775, Migut.F01780, Migut.F01782, Migut.F01788, Migut.F01790, Migut.F01794, Migut.F01796, Migut.F01803,
Migut.F01813, Migut.F01814, Migut.F01822, Migut.F01825, Migut.F01826, Migut.F01838, Migut.F01841, Migut.F01843, Migut.F01846, Migut.F01850, Migut.F01856, Migut.F01859, Migut.F01860, Migut.F01862, Migut.F01866, Migut.F01869, Migut.F01870, Migut.F01881, Migut.F01882, Migut.F01884, Migut.F01885, Migut.F01922, Migut.F01944, Migut.F01969, Migut.F01973,
Migut.F01977, Migut.F01983, Migut.F01993, Migut.F01995, Migut.F02002, Migut.F02010, Migut.F02012, Migut.F02014, Migut.F02018, Migut.F02026, Migut.F02029, Migut.F02034, Migut.F02041, Migut.F02045, Migut.F02050, Migut.F02056, Migut.F02057, Migut.F02067, Migut.F02068, Migut.F02070, Migut.F02077, Migut.F02092, Migut.F02096, Migut.F02097, Migut.F02100,
Migut.F02101, Migut.F02104, Migut.F02109, Migut.F02123, Migut.F02134, Migut.F02136, Migut.F02137, Migut.G00003, Migut.G00005, Migut.G00009, Migut.G00010, Migut.G00012, Migut.G00023, Migut.G00025, Migut.G00026, Migut.G00028, Migut.G00029, Migut.G00032, Migut.G00051, Migut.G00054, Migut.G00068, Migut.G00072, Migut.G00084, Migut.G00085, Migut.G00086,
Migut.G00089, Migut.G00092, Migut.G00099, Migut.G00104, Migut.G00120, Migut.G00127, Migut.G00129, Migut.G00132, Migut.G00138, Migut.G00151, Migut.G00153, Migut.G00154, Migut.G00155, Migut.G00157, Migut.G00159, Migut.G00161, Migut.G00166, Migut.G00170, Migut.G00173, Migut.G00179, Migut.G00184, Migut.G00188, Migut.G00193, Migut.G00200, Migut.G00211,
Migut.G00214, Migut.G00216, Migut.G00217, Migut.G00219, Migut.G00223, Migut.G00234, Migut.G00255, Migut.G00264, Migut.G00273, Migut.G00279, Migut.G00283, Migut.G00290, Migut.G00293, Migut.G00295, Migut.G00297, Migut.G00302, Migut.G00307, Migut.G00311, Migut.G00322, Migut.G00324, Migut.G00328, Migut.G00346, Migut.G00387, Migut.G00399, Migut.G00402,
Migut.G00404, Migut.G00406, Migut.G00426, Migut.G00427, Migut.G00429, Migut.G00430, Migut.G00452, Migut.G00454, Migut.G00458, Migut.G00459, Migut.G00472, Migut.G00475, Migut.G00476, Migut.G00484, Migut.G00488, Migut.G00489, Migut.G00490, Migut.G00491, Migut.G00496, Migut.G00497, Migut.G00502, Migut.G00503, Migut.G00507, Migut.G00509, Migut.G00517,
Migut.G00520, Migut.G00534, Migut.G00546, Migut.G00549, Migut.G00551, Migut.G00553, Migut.G00561, Migut.G00569, Migut.G00572, Migut.G00576, Migut.G00583, Migut.G00585, Migut.G00596, Migut.G00618, Migut.G00620, Migut.G00626, Migut.G00630, Migut.G00636, Migut.G00638, Migut.G00644, Migut.G00646, Migut.G00647, Migut.G00669, Migut.G00673, Migut.G00676,
Migut.G00678, Migut.G00685, Migut.G00688, Migut.G00691, Migut.G00694, Migut.G00706, Migut.G00717, Migut.G00722, Migut.G00725, Migut.G00726, Migut.G00728, Migut.G00734, Migut.G00743, Migut.G00744, Migut.G00747, Migut.G00750, Migut.G00752, Migut.G00753, Migut.G00756, Migut.G00757, Migut.G00758, Migut.G00759, Migut.G00767, Migut.G00772, Migut.G00774,
Migut.G00777, Migut.G00780, Migut.G00789, Migut.G00790, Migut.G00797, Migut.G00812, Migut.G00821, Migut.G00831, Migut.G00839, Migut.G00840, Migut.G00841, Migut.G00848, Migut.G00849, Migut.G00876, Migut.G00877, Migut.G00887, Migut.G00890, Migut.G00899, Migut.G00904, Migut.G00905, Migut.G00907, Migut.G00914, Migut.G00915, Migut.G00936, Migut.G00944,
Migut.G00946, Migut.G00947, Migut.G00950, Migut.G00951, Migut.G00954, Migut.G00958, Migut.G00966, Migut.G00983, Migut.G00984, Migut.G00985, Migut.G01000, Migut.G01005, Migut.G01007, Migut.G01010, Migut.G01011, Migut.G01025, Migut.G01052, Migut.G01057, Migut.G01061, Migut.G01062, Migut.G01065, Migut.G01068, Migut.G01073, Migut.G01083, Migut.G01104,
Migut.G01109, Migut.G01111, Migut.G01128, Migut.G01132, Migut.G01134, Migut.G01135, Migut.G01137, Migut.G01148, Migut.G01150, Migut.G01151, Migut.G01167, Migut.G01179, Migut.G01183, Migut.G01187, Migut.G01190, Migut.G01193, Migut.G01197, Migut.G01201, Migut.G01204, Migut.G01205, Migut.G01211, Migut.G01220, Migut.G01221, Migut.G01223, Migut.G01234,
Migut.G01244, Migut.G01247, Migut.G01257, Migut.G01263, Migut.G01269, Migut.G01295, Migut.G01301, Migut.G01307, Migut.G01316, Migut.G01317, Migut.G01319, Migut.G01324, Migut.G01331, Migut.G01345, Migut.H00004, Migut.H00007, Migut.H00008, Migut.H00010, Migut.H00013, Migut.H00015, Migut.H00017, Migut.H00024, Migut.H00028, Migut.H00035, Migut.H00038,
Migut.H00048, Migut.H00052, Migut.H00055, Migut.H00056, Migut.H00062, Migut.H00067, Migut.H00072, Migut.H00077, Migut.H00080, Migut.H00087, Migut.H00088, Migut.H00090, Migut.H00097, Migut.H00098, Migut.H00106, Migut.H00111, Migut.H00113, Migut.H00115, Migut.H00116, Migut.H00117, Migut.H00128, Migut.H00133, Migut.H00138, Migut.H00139, Migut.H00141,
Migut.H00149, Migut.H00152, Migut.H00162, Migut.H00166, Migut.H00178, Migut.H00183, Migut.H00185, Migut.H00189, Migut.H00192, Migut.H00198, Migut.H00206, Migut.H00207, Migut.H00211, Migut.H00212, Migut.H00213, Migut.H00224, Migut.H00232, Migut.H00235, Migut.H00245, Migut.H00258, Migut.H00268, Migut.H00270, Migut.H00274, Migut.H00276, Migut.H00280,
Migut.H00281, Migut.H00286, Migut.H00287, Migut.H00295, Migut.H00298, Migut.H00303, Migut.H00304, Migut.H00307, Migut.H00312, Migut.H00313, Migut.H00321, Migut.H00329, Migut.H00333, Migut.H00345, Migut.H00357, Migut.H00361, Migut.H00362, Migut.H00364, Migut.H00368, Migut.H00370, Migut.H00373, Migut.H00376, Migut.H00380, Migut.H00390, Migut.H00391,
Migut.H00393, Migut.H00399, Migut.H00406, Migut.H00410, Migut.H00414, Migut.H00417, Migut.H00419, Migut.H00421, Migut.H00429, Migut.H00437, Migut.H00438, Migut.H00441, Migut.H00443, Migut.H00447, Migut.H00448, Migut.H00449, Migut.H00452, Migut.H00454, Migut.H00459, Migut.H00464, Migut.H00468, Migut.H00471, Migut.H00474, Migut.H00477, Migut.H00486,
Migut.H00496, Migut.H00500, Migut.H00507, Migut.H00509, Migut.H00512, Migut.H00513, Migut.H00523, Migut.H00524, Migut.H00525, Migut.H00528, Migut.H00529, Migut.H00531, Migut.H00539, Migut.H00544, Migut.H00549, Migut.H00550, Migut.H00552, Migut.H00563, Migut.H00565, Migut.H00567, Migut.H00569, Migut.H00574, Migut.H00589, Migut.H00591, Migut.H00607,
Migut.H00614, Migut.H00622, Migut.H00639, Migut.H00642, Migut.H00645, Migut.H00648, Migut.H00649, Migut.H00650, Migut.H00652, Migut.H00656, Migut.H00657, Migut.H00661, Migut.H00663, Migut.H00670, Migut.H00689, Migut.H00694, Migut.H00700, Migut.H00701, Migut.H00716, Migut.H00738, Migut.H00745, Migut.H00748, Migut.H00750, Migut.H00756, Migut.H00759,
Migut.H00769, Migut.H00782, Migut.H00789, Migut.H00792, Migut.H00795, Migut.H00797, Migut.H00814, Migut.H00823, Migut.H00831, Migut.H00836, Migut.H00838, Migut.H00841, Migut.H00850, Migut.H00852, Migut.H00853, Migut.H00856, Migut.H00865, Migut.H00875, Migut.H00876, Migut.H00887, Migut.H00893, Migut.H00897, Migut.H00907, Migut.H00912, Migut.H00913,
Migut.H00917, Migut.H00923, Migut.H00938, Migut.H00949, Migut.H00965, Migut.H00973, Migut.H00977, Migut.H00980, Migut.H00982, Migut.H00984, Migut.H00986, Migut.H00989, Migut.H01001, Migut.H01003, Migut.H01004, Migut.H01009, Migut.H01036, Migut.H01042, Migut.H01043, Migut.H01048, Migut.H01049, Migut.H01055, Migut.H01061, Migut.H01064, Migut.H01065,
Migut.H01084, Migut.H01085, Migut.H01087, Migut.H01090, Migut.H01101, Migut.H01104, Migut.H01105, Migut.H01111, Migut.H01113, Migut.H01115, Migut.H01117, Migut.H01125, Migut.H01129, Migut.H01130, Migut.H01131, Migut.H01150, Migut.H01157, Migut.H01161, Migut.H01171, Migut.H01173, Migut.H01174, Migut.H01179, Migut.H01182, Migut.H01185, Migut.H01186,
Migut.H01188, Migut.H01191, Migut.H01199, Migut.H01214, Migut.H01230, Migut.H01233, Migut.H01236, Migut.H01239, Migut.H01244, Migut.H01245, Migut.H01265, Migut.H01266, Migut.H01269, Migut.H01272, Migut.H01282, Migut.H01288, Migut.H01293, Migut.H01296, Migut.H01303, Migut.H01306, Migut.H01308, Migut.H01336, Migut.H01345, Migut.H01347, Migut.H01353,
Migut.H01354, Migut.H01356, Migut.H01357, Migut.H01360, Migut.H01370, Migut.H01376, Migut.H01381, Migut.H01385, Migut.H01393, Migut.H01399, Migut.H01400, Migut.H01402, Migut.H01406, Migut.H01408, Migut.H01410, Migut.H01412, Migut.H01423, Migut.H01427, Migut.H01435, Migut.H01457, Migut.H01458, Migut.H01462, Migut.H01463, Migut.H01464, Migut.H01472,
Migut.H01479, Migut.H01482, Migut.H01485, Migut.H01493, Migut.H01502, Migut.H01512, Migut.H01518, Migut.H01522, Migut.H01528, Migut.H01529, Migut.H01540, Migut.H01549, Migut.H01571, Migut.H01572, Migut.H01587, Migut.H01588, Migut.H01611, Migut.H01615, Migut.H01620, Migut.H01623, Migut.H01627, Migut.H01631, Migut.H01634, Migut.H01648, Migut.H01649,
Migut.H01658, Migut.H01665, Migut.H01668, Migut.H01673, Migut.H01676, Migut.H01677, Migut.H01696, Migut.H01697, Migut.H01698, Migut.H01707, Migut.H01709, Migut.H01723, Migut.H01724, Migut.H01727, Migut.H01728, Migut.H01729, Migut.H01732, Migut.H01746, Migut.H01748, Migut.H01756, Migut.H01762, Migut.H01764, Migut.H01767, Migut.H01769, Migut.H01770,
Migut.H01772, Migut.H01782, Migut.H01789, Migut.H01796, Migut.H01827, Migut.H01828, Migut.H01829, Migut.H01831, Migut.H01834, Migut.H01843, Migut.H01845, Migut.H01846, Migut.H01850, Migut.H01851, Migut.H01859, Migut.H01864, Migut.H01868, Migut.H01870, Migut.H01877, Migut.H01878, Migut.H01879, Migut.H01891, Migut.H01892, Migut.H01893, Migut.H01894,
Migut.H01895, Migut.H01897, Migut.H01898, Migut.H01909, Migut.H01911, Migut.H01914, Migut.H01916, Migut.H01917, Migut.H01918, Migut.H01919, Migut.H01926, Migut.H01927, Migut.H01933, Migut.H01934, Migut.H01943, Migut.H01953, Migut.H01964, Migut.H01969, Migut.H01970, Migut.H01971, Migut.H01974, Migut.H01975, Migut.H01976, Migut.H01988, Migut.H01996,
Migut.H02000, Migut.H02004, Migut.H02008, Migut.H02015, Migut.H02017, Migut.H02019, Migut.H02020, Migut.H02026, Migut.H02029, Migut.H02031, Migut.H02033, Migut.H02055, Migut.H02062, Migut.H02064, Migut.H02068, Migut.H02070, Migut.H02072, Migut.H02074, Migut.H02077, Migut.H02078, Migut.H02089, Migut.H02093, Migut.H02106, Migut.H02109, Migut.H02116,
Migut.H02136, Migut.H02144, Migut.H02145, Migut.H02147, Migut.H02151, Migut.H02167, Migut.H02173, Migut.H02177, Migut.H02183, Migut.H02188, Migut.H02192, Migut.H02196, Migut.H02202, Migut.H02205, Migut.H02211, Migut.H02212, Migut.H02214, Migut.H02215, Migut.H02221, Migut.H02223, Migut.H02229, Migut.H02260, Migut.H02279, Migut.H02282, Migut.H02286,
Migut.H02293, Migut.H02298, Migut.H02302, Migut.H02311, Migut.H02313, Migut.H02315, Migut.H02323, Migut.H02328, Migut.H02332, Migut.H02339, Migut.H02353, Migut.H02354, Migut.H02370, Migut.H02380, Migut.H02381, Migut.H02386, Migut.H02392, Migut.H02397, Migut.H02399, Migut.H02401, Migut.H02416, Migut.H02427, Migut.H02431, Migut.H02441, Migut.H02445,
Migut.H02446, Migut.H02452, Migut.H02459, Migut.H02482, Migut.H02492, Migut.H02504, Migut.H02518, Migut.H02520, Migut.H02524, Migut.H02527, Migut.H02528, Migut.H02529, Migut.H02536, Migut.H02540, Migut.H02541, Migut.H02552, Migut.H02556, Migut.H02558, Migut.H02559, Migut.I00002, Migut.I00012, Migut.I00016, Migut.I00019, Migut.I00031, Migut.I00037,
Migut.I00040, Migut.I00041, Migut.I00045, Migut.I00052, Migut.I00055, Migut.I00059, Migut.I00060, Migut.I00064, Migut.I00065, Migut.I00066, Migut.I00073, Migut.I00075, Migut.I00079, Migut.I00091, Migut.I00106, Migut.I00116, Migut.I00120, Migut.I00128, Migut.I00132, Migut.I00134, Migut.I00136, Migut.I00147, Migut.I00161, Migut.I00176, Migut.I00182,
Migut.I00187, Migut.I00188, Migut.I00191, Migut.I00196, Migut.I00200, Migut.I00201, Migut.I00212, Migut.I00216, Migut.I00224, Migut.I00248, Migut.I00251, Migut.I00257, Migut.I00259, Migut.I00261, Migut.I00264, Migut.I00266, Migut.I00275, Migut.I00282, Migut.I00286, Migut.I00288, Migut.I00291, Migut.I00307, Migut.I00314, Migut.I00321, Migut.I00322,
Migut.I00323, Migut.I00326, Migut.I00336, Migut.I00366, Migut.I00368, Migut.I00379, Migut.I00388, Migut.I00406, Migut.I00409, Migut.I00420, Migut.I00434, Migut.I00448, Migut.I00449, Migut.I00456, Migut.I00475, Migut.I00478, Migut.I00480, Migut.I00502, Migut.I00504, Migut.I00512, Migut.I00525, Migut.I00528, Migut.I00529, Migut.I00530, Migut.I00531,
Migut.I00541, Migut.I00549, Migut.I00550, Migut.I00562, Migut.I00564, Migut.I00569, Migut.I00572, Migut.I00580, Migut.I00585, Migut.I00589, Migut.I00592, Migut.I00593, Migut.I00597, Migut.I00602, Migut.I00606, Migut.I00609, Migut.I00622, Migut.I00626, Migut.I00663, Migut.I00665, Migut.I00680, Migut.I00681, Migut.I00683, Migut.I00685, Migut.I00689,
Migut.I00699, Migut.I00704, Migut.I00707, Migut.I00710, Migut.I00711, Migut.I00720, Migut.I00743, Migut.I00746, Migut.I00752, Migut.I00762, Migut.I00770, Migut.I00772, Migut.I00788, Migut.I00814, Migut.I00817, Migut.I00835, Migut.I00841, Migut.I00846, Migut.I00853, Migut.I00857, Migut.I00871, Migut.I00872, Migut.I00877, Migut.I00886, Migut.I00894,
Migut.I00911, Migut.I00912, Migut.I00916, Migut.I00921, Migut.I00922, Migut.I00929, Migut.I00934, Migut.I00935, Migut.I00940, Migut.I00943, Migut.I00958, Migut.I00973, Migut.I00982, Migut.I00988, Migut.I00996, Migut.I01005, Migut.I01007, Migut.I01011, Migut.I01031, Migut.I01035, Migut.I01037, Migut.I01039, Migut.I01043, Migut.I01053, Migut.I01055,
Migut.I01059, Migut.I01063, Migut.I01066, Migut.I01067, Migut.I01073, Migut.I01079, Migut.I01083, Migut.I01088, Migut.I01090, Migut.I01091, Migut.I01099, Migut.I01100, Migut.I01109, Migut.I01114, Migut.I01132, Migut.I01138, Migut.I01153, Migut.I01154, Migut.I01165, Migut.I01170, Migut.I01179, Migut.I01182, Migut.I01185, Migut.I01188, Migut.I01204,
Migut.I01208, Migut.I01209, Migut.J00002, Migut.J00006, Migut.J00010, Migut.J00011, Migut.J00019, Migut.J00020, Migut.J00021, Migut.J00022, Migut.J00023, Migut.J00026, Migut.J00027, Migut.J00030, Migut.J00033, Migut.J00039, Migut.J00041, Migut.J00050, Migut.J00052, Migut.J00073, Migut.J00081, Migut.J00082, Migut.J00084, Migut.J00085, Migut.J00087,
Migut.J00090, Migut.J00091, Migut.J00092, Migut.J00093, Migut.J00098, Migut.J00109, Migut.J00110, Migut.J00118, Migut.J00121, Migut.J00123, Migut.J00132, Migut.J00135, Migut.J00141, Migut.J00142, Migut.J00150, Migut.J00152, Migut.J00157, Migut.J00158, Migut.J00169, Migut.J00170, Migut.J00175, Migut.J00183, Migut.J00184, Migut.J00199, Migut.J00217,
Migut.J00224, Migut.J00232, Migut.J00233, Migut.J00236, Migut.J00241, Migut.J00253, Migut.J00264, Migut.J00266, Migut.J00268, Migut.J00281, Migut.J00293, Migut.J00310, Migut.J00315, Migut.J00320, Migut.J00326, Migut.J00339, Migut.J00345, Migut.J00364, Migut.J00379, Migut.J00381, Migut.J00383, Migut.J00385, Migut.J00387, Migut.J00392, Migut.J00397,
Migut.J00406, Migut.J00407, Migut.J00417, Migut.J00418, Migut.J00421, Migut.J00434, Migut.J00445, Migut.J00454, Migut.J00455, Migut.J00457, Migut.J00462, Migut.J00465, Migut.J00474, Migut.J00476, Migut.J00477, Migut.J00491, Migut.J00494, Migut.J00497, Migut.J00498, Migut.J00499, Migut.J00508, Migut.J00518, Migut.J00527, Migut.J00529, Migut.J00530,
Migut.J00540, Migut.J00543, Migut.J00547, Migut.J00548, Migut.J00549, Migut.J00550, Migut.J00558, Migut.J00566, Migut.J00574, Migut.J00579, Migut.J00583, Migut.J00584, Migut.J00586, Migut.J00597, Migut.J00601, Migut.J00604, Migut.J00606, Migut.J00607, Migut.J00613, Migut.J00614, Migut.J00619, Migut.J00622, Migut.J00623, Migut.J00624, Migut.J00626,
Migut.J00627, Migut.J00630, Migut.J00634, Migut.J00642, Migut.J00645, Migut.J00647, Migut.J00648, Migut.J00650, Migut.J00652, Migut.J00664, Migut.J00665, Migut.J00666, Migut.J00682, Migut.J00684, Migut.J00695, Migut.J00709, Migut.J00711, Migut.J00716, Migut.J00718, Migut.J00727, Migut.J00740, Migut.J00745, Migut.J00752, Migut.J00754, Migut.J00755,
Migut.J00757, Migut.J00760, Migut.J00761, Migut.J00768, Migut.J00777, Migut.J00793, Migut.J00794, Migut.J00795, Migut.J00818, Migut.J00829, Migut.J00830, Migut.J00837, Migut.J00847, Migut.J00848, Migut.J00850, Migut.J00864, Migut.J00871, Migut.J00881, Migut.J00883, Migut.J00884, Migut.J00887, Migut.J00895, Migut.J00898, Migut.J00902, Migut.J00910,
Migut.J00914, Migut.J00926, Migut.J00928, Migut.J00934, Migut.J00938, Migut.J00944, Migut.J00945, Migut.J00947, Migut.J00960, Migut.J00969, Migut.J00971, Migut.J00977, Migut.J00979, Migut.J00981, Migut.J00985, Migut.J00986, Migut.J00989, Migut.J00997, Migut.J00999, Migut.J01003, Migut.J01007, Migut.J01013, Migut.J01021, Migut.J01029, Migut.J01032,
Migut.J01035, Migut.J01038, Migut.J01048, Migut.J01049, Migut.J01065, Migut.J01066, Migut.J01068, Migut.J01072, Migut.J01074, Migut.J01077, Migut.J01080, Migut.J01084, Migut.J01093, Migut.J01101, Migut.J01129, Migut.J01134, Migut.J01137, Migut.J01150, Migut.J01152, Migut.J01154, Migut.J01156, Migut.J01158, Migut.J01162, Migut.J01169, Migut.J01171,
Migut.J01176, Migut.J01185, Migut.J01190, Migut.J01201, Migut.J01205, Migut.J01210, Migut.J01216, Migut.J01244, Migut.J01245, Migut.J01246, Migut.J01247, Migut.J01250, Migut.J01253, Migut.J01254, Migut.J01261, Migut.J01269, Migut.J01271, Migut.J01272, Migut.J01275, Migut.J01286, Migut.J01288, Migut.J01290, Migut.J01299, Migut.J01314, Migut.J01321,
Migut.J01330, Migut.J01331, Migut.J01335, Migut.J01348, Migut.J01356, Migut.J01379, Migut.J01380, Migut.J01387, Migut.J01389, Migut.J01390, Migut.J01391, Migut.J01412, Migut.J01432, Migut.J01433, Migut.J01438, Migut.J01442, Migut.J01454, Migut.J01470, Migut.J01475, Migut.J01488, Migut.J01490, Migut.J01495, Migut.J01497, Migut.J01498, Migut.J01500,
Migut.J01508, Migut.J01509, Migut.J01510, Migut.J01511, Migut.J01512, Migut.J01513, Migut.J01514, Migut.J01515, Migut.J01519, Migut.J01520, Migut.J01521, Migut.J01522, Migut.J01526, Migut.J01529, Migut.J01534, Migut.J01542, Migut.J01543, Migut.J01549, Migut.J01550, Migut.J01552, Migut.J01554, Migut.J01556, Migut.J01570, Migut.J01571, Migut.J01575,
Migut.J01579, Migut.J01582, Migut.J01587, Migut.J01594, Migut.J01599, Migut.J01607, Migut.J01611, Migut.J01613, Migut.J01617, Migut.J01621, Migut.J01622, Migut.J01626, Migut.J01636, Migut.J01654, Migut.J01656, Migut.J01662, Migut.J01663, Migut.J01666, Migut.J01672, Migut.J01679, Migut.J01680, Migut.J01686, Migut.J01704, Migut.J01708, Migut.J01712,
Migut.J01713, Migut.J01714, Migut.J01720, Migut.J01728, Migut.J01729, Migut.J01734, Migut.J01751, Migut.J01753, Migut.J01759, Migut.J01760, Migut.J01764, Migut.J01769, Migut.J01771, Migut.J01773, Migut.J01774, Migut.J01785, Migut.J01794, Migut.J01798, Migut.J01802, Migut.J01803, Migut.J01808, Migut.J01810, Migut.J01812, Migut.J01833, Migut.J01834,
Migut.J01841, Migut.J01845, Migut.J01848, Migut.J01866, Migut.J01870, Migut.J01871, Migut.J01875, Migut.J01876, Migut.J01880, Migut.J01883, Migut.J01889, Migut.K00008, Migut.K00009, Migut.K00013, Migut.K00014, Migut.K00016, Migut.K00021, Migut.K00027, Migut.K00046, Migut.K00055, Migut.K00060, Migut.K00066, Migut.K00077, Migut.K00082, Migut.K00097,
Migut.K00103, Migut.K00105, Migut.K00111, Migut.K00112, Migut.K00120, Migut.K00121, Migut.K00125, Migut.K00126, Migut.K00134, Migut.K00136, Migut.K00137, Migut.K00145, Migut.K00148, Migut.K00149, Migut.K00153, Migut.K00172, Migut.K00173, Migut.K00182, Migut.K00184, Migut.K00197, Migut.K00198, Migut.K00205, Migut.K00208, Migut.K00209, Migut.K00218,
Migut.K00222, Migut.K00227, Migut.K00232, Migut.K00233, Migut.K00235, Migut.K00238, Migut.K00240, Migut.K00241, Migut.K00243, Migut.K00247, Migut.K00253, Migut.K00261, Migut.K00264, Migut.K00268, Migut.K00281, Migut.K00294, Migut.K00300, Migut.K00309, Migut.K00316, Migut.K00317, Migut.K00321, Migut.K00323, Migut.K00327, Migut.K00330, Migut.K00336,
Migut.K00340, Migut.K00342, Migut.K00343, Migut.K00347, Migut.K00348, Migut.K00356, Migut.K00363, Migut.K00364, Migut.K00365, Migut.K00366, Migut.K00372, Migut.K00378, Migut.K00380, Migut.K00387, Migut.K00404, Migut.K00405, Migut.K00409, Migut.K00413, Migut.K00415, Migut.K00416, Migut.K00419, Migut.K00430, Migut.K00433, Migut.K00434, Migut.K00440,
Migut.K00449, Migut.K00455, Migut.K00458, Migut.K00462, Migut.K00475, Migut.K00476, Migut.K00477, Migut.K00482, Migut.K00494, Migut.K00497, Migut.K00500, Migut.K00504, Migut.K00505, Migut.K00506, Migut.K00507, Migut.K00508, Migut.K00509, Migut.K00514, Migut.K00524, Migut.K00536, Migut.K00538, Migut.K00546, Migut.K00550, Migut.K00554, Migut.K00562,
Migut.K00573, Migut.K00582, Migut.K00584, Migut.K00593, Migut.K00598, Migut.K00602, Migut.K00609, Migut.K00612, Migut.K00613, Migut.K00618, Migut.K00657, Migut.K00658, Migut.K00661, Migut.K00662, Migut.K00681, Migut.K00685, Migut.K00689, Migut.K00702, Migut.K00716, Migut.K00717, Migut.K00719, Migut.K00730, Migut.K00742, Migut.K00745, Migut.K00747,
Migut.K00755, Migut.K00767, Migut.K00774, Migut.K00786, Migut.K00792, Migut.K00795, Migut.K00798, Migut.K00805, Migut.K00808, Migut.K00809, Migut.K00813, Migut.K00825, Migut.K00827, Migut.K00833, Migut.K00837, Migut.K00844, Migut.K00856, Migut.K00861, Migut.K00866, Migut.K00868, Migut.K00871, Migut.K00877, Migut.K00884, Migut.K00886, Migut.K00889,
Migut.K00900, Migut.K00904, Migut.K00905, Migut.K00909, Migut.K00910, Migut.K00914, Migut.K00920, Migut.K00921, Migut.K00926, Migut.K00932, Migut.K00948, Migut.K00952, Migut.K00962, Migut.K00963, Migut.K00965, Migut.K00967, Migut.K00968, Migut.K00971, Migut.K00972, Migut.K00976, Migut.K00993, Migut.K00994, Migut.K00996, Migut.K00997, Migut.K00998

Regulon: Migut.K00168 targets
